Entner-Doudoroff pathway in Nitrospirillum amazonense CBAmc

Genome GCF_000730165.1 (Alphaproteobacteria); 1 of 1 orthologous groups present.

- Eda, 2-keto-3-deoxy-6-phosphogluconate aldolase (COG0800; EC 4.1.2.14): Y958_RS18495 (WP_088873428.1, 213 aa), Y958_RS28185 (WP_088875130.1, 209 aa)
  2-dehydro-3-deoxy-6-phospho-D-gluconate = D-glyceraldehyde 3-phosphate + pyruvate
